Pathway: beta-Alanine metabolism - Thermococcus litoralis
KEGG pathway tlt00410
Organism: Thermococcus litoralis (Prokaryotes > Archaea > Methanobacteriota > Thermococcus)
The steps and any description are KEGG's general ones. This genome's genes are matched to them by orthology.
Class: Metabolism > Metabolism of other amino acids

[Reactions]
  beta-Alanine <=> 3-Oxopropanoate. beta-Alanine + 2-Oxoglutarate <=> 3-Oxopropanoate + L-Glutamate (R00908, EC 2.6.1.19). Catalysed by 4-aminobutyrate aminotransferase: OCC_00582, OCC_08410, OCC_10945.
  beta-Alanine => D-4'-Phosphopantothenate. ATP + (R)-4-Phosphopantoate + beta-Alanine <=> AMP + Diphosphate + D-4'-Phosphopantothenate (R09379, EC 6.3.2.36). Catalysed by 4-phosphopantoate---beta-alanine ligase: OCC_04345.
  L-Aspartate => beta-Alanine. L-Aspartate <=> beta-Alanine + CO2 (R00489, EC 4.1.1.11). Catalysed by tyrosine decarboxylase / aspartate 1-decarboxylase: OCC_10103.
